glutathione-peroxide redox reactions

Organism: Vitis vinifera
Source: GrapeCyc enzyme list, placed on PMN pathways by enzyme name (computationally predicted pathway/genome database)

Identifier: PWY-4081
Pathway class: Reductant Biosynthesis
Evidence in the reference record: computational

Summary (from the reference record of this pathway):
General background: Within their life cycle plants are constantly confronted with the production of reactive oxygen species (ROS) generated in several metabolic processes such as photosynthesis and respiration. Plants have developed a sophisticated defense system including non-enzymatic and highly efficient enzymatic mechanisms to be protected from oxidative damage [PMID 11867229]. Thiols such as the main thiol and reductant in plants glutathione are involved in the detoxification of ROS and related stress factors maintaining the redox balance of the cell (see γ-glutamyl cycle). About the pathway: This pathway shows the reduction of various molecules such as peroxides, or protein-disulfides that are formed from two molecules of glutathione (GSH) and are condensed into the oxidized form of glutathione disulfide (GSSG). The Arabidopsis genome contains a small group of 8 genes encoding for glutathione peroxidases (GLX1-8) which have been shown to be expressed in various cell compartments [PMID 14617062] [PMID 17096689]. Amongst those GLX6 has been demonstrated to catalyze the reduction of hydroperoxides of phospholipids, hence acting as a phospholipid hydroperoxide glutathione peroxidase (PHGPX) (EC 1.11.1.12) in both mitochondria and cytosol [PMID 9511228] [PMID 14617062]. The exact molecular function of most of the remaining glutathione peroxidases remain to be experimentally verified, but it has been suggested that those isoenzymes may function to detoxify hydrogen peroxide using thioredoxin instead of glutathione [PMID 17096689]. The back reaction from GSSG to GSH is catalyzed by glutathione reductase. The gene encoding this enzyme has been identified and characterized in Arabidopsis thaliana. Genomic southern analysis indicates that GR exists as a single copy gene in Arabidopsis thaliana.

Reactions in order:
1. 2 glutathione + hydrogen peroxide => glutathione disulfide + 2 H2O (EC 1.11.1.9; GLUTATHIONE-PEROXIDASE-RXN)
   enzyme: glutathione peroxidase, encoded by Vitvi02g00332, Vitvi02g00333, Vitvi04g00610, Vitvi05g01469, Vitvi12g00081, Vitvi07g00160
   follows step 3
2. 2 glutathione + a hydroperoxy-fatty-acyl-[lipid] => glutathione disulfide + a hydroxy-fatty-acyl-[lipid] + H2O (EC 1.11.1.12; 1.11.1.12-RXN)
   enzyme: glutathione peroxidase, encoded by Vitvi02g00332, Vitvi02g00333, Vitvi04g00610, Vitvi05g01469, Vitvi12g00081, Vitvi07g00160
   follows step 3
3. glutathione disulfide + NADPH + H+ => 2 glutathione + NADP+ (EC 1.8.1.7; GLUTATHIONE-REDUCT-NADPH-RXN)
   enzyme: glutathione reductase, encoded by Vitvi07g04014, Vitvi05g00979, Vitvi11g04330, Vitvi05g00343, Vitvi06g00982, Vitvi07g00037
   follows step 1

Genes (12): Vitvi02g00332, Vitvi02g00333, Vitvi04g00610, Vitvi05g01469, Vitvi12g00081, Vitvi07g00160, Vitvi07g04014, Vitvi05g00979, Vitvi11g04330, Vitvi05g00343, Vitvi06g00982, Vitvi07g00037
